Organism: Erigeron canadensis
Source: MapMan bin assignment (PLAZA 5.0)

Architectural protein (13):
ECA247G2462, ECA240G2895, ECA233G0507, ECA232G0527, ECA246G0005, ECA236G1464, ECA234G2690, ECA246G5085, ECA234G1142, ECA238G1605, ECA248G3338, ECA236G3170, ECA232G3501

MapMan bin: Chromatin organisation > chromatin structure > DNA bending
Identifier: 12.1.3
Parent bin: Chromatin organisation > chromatin structure
Child terms with annotated genes: Chromatin organisation > chromatin structure > DNA bending > architectural protein (HMG-B) (13)
